(R)-mevalonate biosynthesis in Gossypium anomalum

Class: Metabolic intermediate biosynthesis. Proteins placed by automatic annotation (unreviewed entries).

Sub-pathway: (R)-mevalonate from acetyl-CoA
Step 2 of 3: hydroxymethylglutaryl-CoA synthase (EC 2.3.3.10). Genes: CXB51_033454 (A0A8J5Y9K4), CXB51_020271 (A0A8J5YLY9), CXB51_009193 (A0A8J6D2A3)
  acetoacetyl-CoA + acetyl-CoA + H2O = (3S)-3-hydroxy-3-methylglutaryl-CoA + CoA + H(+) [RHEA:10188]
Step 3 of 3: hydroxymethylglutaryl-CoA reductase (NADPH) (EC 1.1.1.34). Genes: CXB51_035708 (A0A8J5XQY5), CXB51_033871 (A0A8J5Y997), CXB51_006782 (A0A8J6D4E6), CXB51_006702 (A0A8J6DBC9), CXB51_001359 (A0A8J6DC86)
  (R)-mevalonate + 2 NADP(+) + CoA = (3S)-3-hydroxy-3-methylglutaryl-CoA + 2 NADPH + 2 H(+) [RHEA:15989]

Not placed at a step:
Other members. Genes: CXB51_002043 (A0A8J6A1D8)
